A KEGG organism pathway
Organism: Lysinibacillus sphaericus (Prokaryotes > Bacteria > Bacilli > Lysinibacillus)
Genes are placed on KEGG's reference pathway by orthology. The organism may not use every step.

[Genes]
Bsph_4594: Preprotein translocase subunit secY [K03076]
Bsph_4637: transcription antitermination protein NusG [K03073]
secG (Bsph_0478): preprotein translocase SecG subunit [K03075]
secD (Bsph_3925): Protein-export membrane protein [K12257]
Bsph_3932: UPF0092 membrane protein [K03210]
oxaA (Bsph_0959): Membrane protein oxaA 2 precursor [K03217]
oxaA (Bsph_4322): Membrane protein oxaA precursor [K03217]
oxaA (Bsph_4783): Membrane protein oxaA 1 precursor [K03217]
secA (Bsph_1138): preprotein translocase, SecA subunit [K03070; EC 7.4.2.8]
Bsph_1177: Preprotein translocase subunit secA [K03070; EC 7.4.2.8]
Bsph_1526: signal recognition particle-like (SRP) component [K03106; EC 3.6.5.4]
ftsY (Bsph_1524): Cell division protein ftsY-like protein [K03110]
Bsph_2628: Arsenical pump-driving ATPase [K01551; EC 7.3.2.7, 7.3.-.-]
Bsph_0130: putative sec-independent protein translocase protein [K03116]
Bsph_0677: conserved hypothetical protein [K03116]
Bsph_0131: Sec-independent protein translocase protein tatCy [K03118]
Bsph_0676: Sec-independent protein translocase protein tatCd [K03118]
Bsph_1532: Signal peptidase I [K03100; EC 3.4.21.89]
Bsph_3282: Signal peptidase I T [K03100; EC 3.4.21.89]
lspA (Bsph_1456): signal peptidase II [K03101; EC 3.4.23.36]

The pathway described above: Protein export - Lysinibacillus sphaericus
KEGG pathway lsp03060
Class: Genetic Information Processing > Folding, sorting and degradation
